MapMan bin: External stimuli response > symbiont > arbuscule branching > transcription factor (RAD1)
Species: Physcomitrium patens
Database: MapMan bin assignment (PLAZA 5.0)
Identifier: 26.10.2.3
Parent bin: External stimuli response > symbiont > arbuscule branching

Genes assigned to this bin (2):
- LOC112273813 (DELLA protein RGL3)
- LOC112293568 (DELLA protein RGL3)
